# Phenylalanine, tyrosine and tryptophan biosynthesis - Ctenopharyngodon idella (grass carp)
KEGG pathway cide00400
Organism: Ctenopharyngodon idella (grass carp) (Eukaryotes > Animals > Fishes > Cypriniformes)
Projected from a reference pathway through KEGG orthologs, so not all of it need apply to this organism.
Class: Metabolism > Amino acid metabolism

Reactions
* Phenylpyruvate <=> L-Phenylalanine. L-Phenylalanine + 2-Oxoglutarate <=> Phenylpyruvate + L-Glutamate (R00694, EC 2.6.1.1, 2.6.1.5). Catalysed by tyrosine aminotransferase: tat (127499535); aspartate aminotransferase, cytoplasmic: got1l1 (127517547), got1 (127525092); aspartate aminotransferase, mitochondrial: got2a (127499936), got2b (127515387).
* 3-(4-Hydroxyphenyl)pyruvate <=> L-Tyrosine. L-Tyrosine + 2-Oxoglutarate <=> 3-(4-Hydroxyphenyl)pyruvate + L-Glutamate (R00734, EC 2.6.1.1, 2.6.1.5). Catalysed by tyrosine aminotransferase: tat; aspartate aminotransferase, cytoplasmic: got1l1, got1; aspartate aminotransferase, mitochondrial: got2a, got2b.
* L-Phenylalanine => Phenylpyruvate. L-Phenylalanine + H2O + Oxygen <=> Phenylpyruvate + Ammonia + Hydrogen peroxide (R00689, EC 1.4.3.2). Catalysed by L-amino-acid oxidase: il4i1 (127496103).
* L-Phenylalanine => L-Tyrosine. Tetrahydrobiopterin + L-Phenylalanine + Oxygen <=> Dihydrobiopterin + L-Tyrosine + H2O (R01795, EC 1.14.16.1). Catalysed by phenylalanine-4-hydroxylase: pah (127511005).
* L-Tyrosine => 3-(4-Hydroxyphenyl)pyruvate. L-Tyrosine + H2O + Oxygen <=> 3-(4-Hydroxyphenyl)pyruvate + Ammonia + Hydrogen peroxide (R00729, EC 1.4.3.2). Catalysed by L-amino-acid oxidase: il4i1.
